Phosphatidylethanolamine biosynthesis in Colocasia esculenta

Class: Phospholipid metabolism. Proteins placed by automatic annotation (unreviewed entries).

Sub-pathway: phosphatidylethanolamine from CDP-diacylglycerol
Step 1 of 2: CDP-diacylglycerol--serine O-phosphatidyltransferase (EC 2.7.8.8). Genes: Taro_022199 (A0A843UTR7), Taro_041856 (A0A843WMI1)
  a CDP-1,2-diacyl-sn-glycerol + L-serine = a 1,2-diacyl-sn-glycero-3-phospho-L-serine + CMP + H(+) [RHEA:16913]

Not placed at a step:
Other members. Genes: Taro_015709 (A0A843UIB1), Taro_014961 (A0A843UJK4), Taro_015712 (A0A843ULL3), Taro_045792 (A0A843WN40)
